1,6-anhydro-N-acetylmuramate degradation in Marilutibacter spongiae

Class: Amino-sugar metabolism. Proteins placed by automatic annotation (unreviewed entries).

Member: anhydro-N-acetylmuramic acid kinase (EC 2.7.1.170). Genes: anmK (H4F98_14560, A0A7W3TPD9)
  1,6-anhydro-N-acetyl-beta-muramate + ATP + H2O = N-acetyl-D-muramate 6-phosphate + ADP + H(+) [RHEA:24952]
